Organism: Commensalibacter melissae. Proteins placed by automatic annotation (unreviewed entries).

Member: apolipoprotein N-acyltransferase (EC 2.3.1.269). Genes: lnt (DK869_03620, A0A318MWJ8)
  N-terminal S-1,2-diacyl-sn-glyceryl-L-cysteinyl-[lipoprotein] + a glycerophospholipid = N-acyl-S-1,2-diacyl-sn-glyceryl-L-cysteinyl-[lipoprotein] + a 2-acyl-sn-glycero-3-phospholipid + H(+) [RHEA:48228]

Pathway: lipoprotein biosynthesis (N-acyl transfer) (protein modification) in Commensalibacter melissae.
